EMBL GEMs Aquamicrobium defluvii W13Z1: Amino acids and related molecules
Organism: Aquamicrobium defluvii W13Z1
8 reactions and 8 genes.
The model file names no subsystems; reactions are grouped by the subsystem or pathway that their identifiers have in BiGG, VMH, KEGG or MetaCyc, so a group may be only a fragment of its pathway.

1. Acetylornithine deacetylase, EC 3.5.1.14, 3.5.1.16
   N2-Acetyl-L-ornithine + H2O → Acetate + L Ornithine  (cytosol)
   Genes: WP_035024102.1

2. Ornithine carbamoyltransferase, EC 2.1.3.3
   Carbamoyl phosphate + L Ornithine ⇌ L-Citrulline + H+ + Phosphate  (cytosol)
   Genes: WP_035026374.1

3. Arginase, EC 3.5.3.1
   L-Arginine + H2O → Urea + L Ornithine  (cytosol)
   Genes: WP_035025031.1

4. D alanyl aminopeptidase, EC 3.4.13.22
   D-Alanyl-D-alanine + H2O → 2 D-Alanine  (extracellular space)
   Genes: WP_035027042.1

5. Imidazoleglycerol phosphate dehydratase, EC 4.2.1.19
   D-erythro-1-(Imidazol-4-yl)glycerol 3-phosphate + H+ → H2O + 3-(Imidazol-4-yl)-2-oxopropyl phosphate  (cytosol)
   Genes: WP_035027158.1

6. Histidinol phosphate transaminase, EC 2.6.1.9
   L-Glutamate + 3-(Imidazol-4-yl)-2-oxopropyl phosphate → 2-Oxoglutarate + H+ + L-Histidinol phosphate  (cytosol)
   Genes: WP_035022121.1

7. Imidazolonepropionase, EC 3.5.2, 3.5.2.7
   H2O + 4-Imidazolone-5-propanoate → N-Formimidoyl-L-glutamate  (cytosol)
   Genes: WP_035026914.1

8. Tryptophanase  L cysteine, EC 4.4.1.1, 4.4.1.28, 4.4.1.8
   L-Cysteine + H2O → H+ + Hydrogen sulfide + Ammonium + Pyruvate  (cytosol)
   Genes: WP_035033426.1